A KEGG organism pathway
Organism: Herbiconiux salviae (Prokaryotes > Bacteria > Actinomycetota > Herbiconiux)
The steps and any description are KEGG's general ones. This genome's genes are matched to them by orthology.

## Reactions
  2-Bromomaleylacetate => 2-Maleylacetate. 2-Bromomaleylacetate + NADH + H+ <=> 2-Maleylacetate + NAD+ + Bromide (R07781, EC 1.3.1.32). Catalysed by maleylacetate reductase: HL652_03100.
  5-Fluoromuconolactone => 2-Maleylacetate. 5-Fluoromuconolactone + H2O <=> 2-Maleylacetate + Hydrofluoric acid (R08120, EC 3.1.1.45). Catalysed by carboxymethylenebutenolidase: HL652_18575.
  4-Fluoromuconolactone => 2-Maleylacetate. 4-Fluoromuconolactone + H2O <=> 2-Maleylacetate + Hydrofluoric acid (R08121, EC 3.1.1.45). Catalysed by carboxymethylenebutenolidase: HL652_18575.

This pathway is Fluorobenzoate degradation - Herbiconiux salviae.
KEGG pathway hea00364
Class: Metabolism > Xenobiotics biodegradation and metabolism
